# Pantothenate and CoA biosynthesis - Aeropyrum pernix
KEGG pathway ape00770
Organism: Aeropyrum pernix (Prokaryotes > Archaea > Thermoproteota > Aeropyrum)
The steps and any description are KEGG's general ones. This genome's genes are matched to them by orthology.
Class: Metabolism > Metabolism of cofactors and vitamins

## Coenzyme A biosynthesis, archaea, 2-oxoisovalerate => 4-phosphopantoate => CoA (module M00914, partly present)
1) 3-Methyl-2-oxobutanoic acid => 2-Dehydropantoate. 5,10-Methylenetetrahydrofolate + 3-Methyl-2-oxobutanoic acid + H2O <=> Tetrahydrofolate + 2-Dehydropantoate (R01226, EC 2.1.2.11). Catalysed by 3-methyl-2-oxobutanoate hydroxymethyltransferase: panB (APE_0676).
2) 2-Dehydropantoate <=> (R)-Pantoate. (R)-Pantoate + NADP+ <=> 2-Dehydropantoate + NADPH + H+ (R02472, EC 1.1.1.169). Catalysed by 2-dehydropantoate 2-reductase: panE (APE_0677.1).
3) (R)-Pantoate => (R)-4-Phosphopantoate. ATP + (R)-Pantoate <=> ADP + (R)-4-Phosphopantoate (R09378, EC 2.7.1.169). Catalysed by pantoate kinase: APE_1939.1.
4) (R)-4-Phosphopantoate => D-4'-Phosphopantothenate. ATP + (R)-4-Phosphopantoate + beta-Alanine <=> AMP + Diphosphate + D-4'-Phosphopantothenate (R09379, EC 6.3.2.36). Catalysed by 4-phosphopantoate---beta-alanine ligase: APE_1937.1.
5) D-4'-Phosphopantothenate => (R)-4'-Phosphopantothenoyl-L-cysteine. CTP + D-4'-Phosphopantothenate + L-Cysteine <=> CMP + Diphosphate + (R)-4'-Phosphopantothenoyl-L-cysteine (R04231, EC 6.3.2.5). Catalysed by phosphopantothenoylcysteine decarboxylase / phosphopantothenate---cysteine ligase: dfp (APE_1959.1).
6) (R)-4'-Phosphopantothenoyl-L-cysteine => Pantetheine 4'-phosphate. (R)-4'-Phosphopantothenoyl-L-cysteine <=> Pantetheine 4'-phosphate + CO2 (R03269, EC 4.1.1.36). Catalysed by phosphopantothenoylcysteine decarboxylase / phosphopantothenate---cysteine ligase: dfp.
7) Pantetheine 4'-phosphate <=> Dephospho-CoA. Reaction R03035. No gene is listed for this step.
8) Dephospho-CoA => CoA. GTP + Dephospho-CoA <=> GDP + CoA (R12608, EC 2.7.1.237). Catalysed by GTP-dependent dephospho-CoA kinase: APE_0256.

## Further reactions
- L-Aspartate => beta-Alanine. L-Aspartate <=> beta-Alanine + CO2 (R00489, EC 4.1.1.11). Catalysed by tyrosine decarboxylase / aspartate 1-decarboxylase: APE_0412.
- Pyruvate => (S)-2-Acetolactate. (S)-2-Acetolactate + CO2 <=> 2 Pyruvate (R00226, EC 2.2.1.6). Catalysed by acetolactate synthase I/II/III large subunit: APE_2509.
- (R)-2,3-Dihydroxy-3-methylbutanoate => 3-Methyl-2-oxobutanoic acid. (R)-2,3-Dihydroxy-3-methylbutanoate <=> 3-Methyl-2-oxobutanoic acid + H2O (R04441, EC 4.2.1.9). Catalysed by dihydroxy-acid dehydratase: ilvD (APE_0013.1).

## Compounds on the reference map, across all species
CoA; Pyruvate; L-Aspartate; Adenosine 3',5'-bisphosphate; L-Cysteine; beta-Alanine; Uracil; 3-Methyl-2-oxobutanoic acid; L-Valine; Acyl-carrier protein; 5,6-Dihydrouracil; (R)-Pantoate; Spermine; Pantetheine; Pantothenate; Dephospho-CoA; 2-Dehydropantoate; (R)-4-Dehydropantoate; (R)-3,3-Dimethylmalate; Pantetheine 4'-phosphate; 3-Ureidopropionate; D-4'-Phosphopantothenate; Apo-[acyl-carrier protein]; N-((R)-Pantothenoyl)-L-cysteine; (R)-2,3-Dihydroxy-3-methylbutanoate; (R)-4'-Phosphopantothenoyl-L-cysteine; 3-Aminopropanal; Pantothenol; (S)-2-Acetolactate; (R)-4-Phosphopantoate

## Related pathways
- Glycolysis / Gluconeogenesis; Pyrimidine metabolism; Alanine, aspartate and glutamate metabolism; Cysteine and methionine metabolism; Arginine and proline metabolism; beta-Alanine metabolism; Propanoate metabolism
